TCA cycle in Isoalcanivorax pacificus W11-5

Genome GCF_000299335.2 (Gammaproteobacteria); 14 of 16 orthologous groups present.

- GltA, Citrate synthase (COG0372; EC 2.3.3.16): S7S_RS08005 (WP_008735831.1, 428 aa), S7S_RS09615 (WP_008735539.1, 375 aa)
- AcnA, Aconitase A (COG1048; EC 4.2.1.3): S7S_RS05820 (WP_008737902.1, 916 aa), S7S_RS09610 (WP_008735540.1, 863 aa)
- AcnB, Aconitase B (COG1049; EC 4.2.1.3): S7S_RS10005 (WP_008735386.1, 868 aa)
- Icd, Isocitrate dehydrogenase (COG0538; EC 1.1.1.42): S7S_RS08965 (WP_008737650.1, 420 aa)
- LeuB, Isocitrate dehydrogenase (COG0473; EC 1.1.1.42): S7S_RS03635 (WP_008738208.1, 403 aa), S7S_RS08240 (WP_008735926.1, 357 aa)
- SucA, 2-oxoglutarate dehydrogenase complex, dehydrogenase (E1) component (COG0567; EC 1.2.4.2): S7S_RS08030 (WP_008735840.1, 945 aa)
- SucD, Succinyl-CoA synthetase, alpha subunit (COG0074; EC 6.2.1.5): S7S_RS08050 (WP_008735847.1, 291 aa)
- SucC, Succinyl-CoA synthetase, beta subunit (COG0045; EC 6.2.1.5): S7S_RS08045 (WP_008735845.1, 389 aa)
- SdhA, Succinate dehydrogenase, flavoprotein subunit (COG1053; EC 1.3.5.1): S7S_RS08020 (WP_008735837.1, 591 aa)
- SdhB/FrdB, Succinate dehydrogenase, Fe-S protein subunit (COG0479; EC 1.3.5.1): S7S_RS08025 (WP_008735839.1, 238 aa)
- TtdA, Fumarate hydratase class I, N-terminal domain (COG1951; EC 4.2.1.2): S7S_RS06095 (WP_008738009.1, 506 aa)
- FumA, Fumarate hydratase class I, C-terminal domain (COG1838; EC 4.2.1.2): S7S_RS06095 (WP_008738009.1, 506 aa)
- FumC, Fumarase hydratase, class II (COG0114; EC 4.2.1.2): S7S_RS18555 (WP_008734426.1, 461 aa)
- Mdh, Malate dehydrogenase (COG0039; EC 1.1.1.37): S7S_RS08730 (WP_008737549.1, 326 aa)
Not found in this genome: IcdM (COG2838), AllD (COG2055)
